Riboflavin metabolism - Rahnella aceris Y9602
KEGG pathway rah00740
Organism: Rahnella aceris Y9602 (Prokaryotes > Bacteria > Enterobacteria > Rahnella)
Projected from a reference pathway through KEGG orthologs, so not all of it need apply to this organism.
Class: Metabolism > Metabolism of cofactors and vitamins

## Riboflavin biosynthesis, plants and bacteria, GTP => riboflavin/FMN/FAD (module M00125, complete in this genome)
1) GTP => 2,5-Diamino-6-(5-phospho-D-ribosylamino)pyrimidin-4(3H)-one. GTP + 4 H2O <=> Formate + 2,5-Diamino-6-(5-phospho-D-ribosylamino)pyrimidin-4(3H)-one + 2 Orthophosphate (R00425, EC 3.5.4.25). Catalysed by GTP cyclohydrolase II: Rahaq_2602.
2) 2,5-Diamino-6-(5-phospho-D-ribosylamino)pyrimidin-4(3H)-one => 5-Amino-6-(5'-phosphoribosylamino)uracil. 2,5-Diamino-6-(5-phospho-D-ribosylamino)pyrimidin-4(3H)-one + H2O <=> 5-Amino-6-(5'-phosphoribosylamino)uracil + Ammonia (R03459, EC 3.5.4.26). Catalysed by diaminohydroxyphosphoribosylaminopyrimidine deaminase / 5-amino-6-(5-phosphoribosylamino)uracil reductase: Rahaq_3378.
3) 5-Amino-6-(5'-phosphoribosylamino)uracil => 5-Amino-6-(5'-phospho-D-ribitylamino)uracil. 5-Amino-6-(5'-phospho-D-ribitylamino)uracil + NADP+ <=> 5-Amino-6-(5'-phosphoribosylamino)uracil + NADPH + H+ (R03458, EC 1.1.1.193). Catalysed by diaminohydroxyphosphoribosylaminopyrimidine deaminase / 5-amino-6-(5-phosphoribosylamino)uracil reductase: Rahaq_3378.
4) 5-Amino-6-(5'-phospho-D-ribitylamino)uracil => 5-Amino-6-(1-D-ribitylamino)uracil. 5-Amino-6-(5'-phospho-D-ribitylamino)uracil + H2O <=> 5-Amino-6-(1-D-ribitylamino)uracil + Orthophosphate (R07280, EC 3.1.3.104). Catalysed by FMN hydrolase / 5-amino-6-(5-phospho-D-ribitylamino)uracil phosphatase: Rahaq_4940; FMN hydrolase / 5-amino-6-(5-phospho-D-ribitylamino)uracil phosphatase: Rahaq_4242.
5) New starting compound: D-Ribulose 5-phosphate => L-3,4-Dihydroxybutan-2-one 4-phosphate. D-Ribulose 5-phosphate <=> L-3,4-Dihydroxybutan-2-one 4-phosphate + Formate (R07281, EC 4.1.99.12). Catalysed by 3,4-dihydroxy 2-butanone 4-phosphate synthase: Rahaq_0626.
6) 5-Amino-6-(1-D-ribitylamino)uracil + L-3,4-Dihydroxybutan-2-one 4-phosphate => 6,7-Dimethyl-8-(D-ribityl)lumazine. 5-Amino-6-(1-D-ribitylamino)uracil + L-3,4-Dihydroxybutan-2-one 4-phosphate <=> 6,7-Dimethyl-8-(D-ribityl)lumazine + 2 H2O + Orthophosphate (R04457, EC 2.5.1.78). Catalysed by 6,7-dimethyl-8-ribityllumazine synthase: Rahaq_3377.
7) 6,7-Dimethyl-8-(D-ribityl)lumazine => Riboflavin. 2 6,7-Dimethyl-8-(D-ribityl)lumazine <=> Riboflavin + 5-Amino-6-(1-D-ribitylamino)uracil (R00066, EC 2.5.1.9). Catalysed by riboflavin synthase: Rahaq_2788.
8) Riboflavin => FMN. ATP + Riboflavin <=> ADP + FMN (R00549, EC 2.7.1.26). Catalysed by riboflavin kinase / FMN adenylyltransferase: Rahaq_3785.
9) FMN => FAD. ATP + FMN <=> Diphosphate + FAD (R00161, EC 2.7.7.2). Catalysed by riboflavin kinase / FMN adenylyltransferase: Rahaq_3785.

## Further reactions
  FMN => Riboflavin. FMN + H2O <=> Riboflavin + Orthophosphate (R00548, EC 3.1.3.102, 3.1.3.2). Catalysed by acid phosphatase (class B): Rahaq_3102; acid phosphatase (class A): Rahaq_0545, Rahaq_4463; FMN hydrolase / 5-amino-6-(5-phospho-D-ribitylamino)uracil phosphatase: Rahaq_4940; FMN hydrolase / 5-amino-6-(5-phospho-D-ribitylamino)uracil phosphatase: Rahaq_4242.
  Riboflavin => Reduced riboflavin. Reduced riboflavin + NADP+ <=> Riboflavin + NADPH + H+ (R05707, EC 1.5.1.41). Catalysed by NAD(P)H-flavin reductase: Rahaq_4151.
  FMN => Reduced FMN. Reduced FMN + NAD+ <=> FMN + NADH + H+ (R05705, EC 1.5.1.41). Catalysed by NAD(P)H-flavin reductase: Rahaq_4151.
  Dimethylallyl phosphate + Reduced FMN => Prenylated FMNH2. Dimethylallyl phosphate + Reduced FMN <=> Prenylated FMNH2 + Orthophosphate (R11225, EC 2.5.1.129). Catalysed by flavin prenyltransferase: Rahaq_1235.
  FMN => Reduced FMN. Reduced FMN + NADP+ <=> FMN + NADPH + H+ (R05706, EC 1.5.1.38). Catalysed by FMN reductase: Rahaq_1538.
  Riboflavin => Reduced riboflavin. Reduced riboflavin + NAD+ <=> Riboflavin + NADH + H+ (R09750, EC 1.5.1.41). Catalysed by NAD(P)H-flavin reductase: Rahaq_4151.
  Dimethylallyl diphosphate => Dimethylallyl phosphate. Dimethylallyl diphosphate + H2O <=> Dimethylallyl phosphate + Orthophosphate (R12896, EC 3.6.1.-). Catalysed by ADP-ribose diphosphatase: Rahaq_0632; phosphatase NudJ: Rahaq_2921.
  Prenol => Dimethylallyl phosphate. Prenol + ATP <=> Dimethylallyl phosphate + ADP (R12897, EC 2.7.1.-). Catalysed by hydroxyethylthiazole kinase: Rahaq_1063.

## Modules complete in this genome
  Riboflavin biosynthesis, plants and bacteria, GTP => riboflavin/FMN/FAD (M00125)
